EMBL GEMs Bradyrhizobium lablabi GAS522: Valine, leucine, and isoleucine metabolism
Organism: Bradyrhizobium lablabi GAS522
18 reactions and 24 genes.
The model file names no subsystems; reactions are grouped by the subsystem or pathway that their identifiers have in BiGG, VMH, KEGG or MetaCyc, so a group may be only a fragment of its pathway.

1. 3-hydroxyisobutyryl-CoA hydrolase, EC 3.1.2.4
   H2O + (S)-3-Hydroxyisobutyryl-CoA => CoA + H+ + 3-Hydroxy-2-methylpropanoate  (cytosol)
   Genes: WP_074826647.1

2. 3-hydroxyisobutyrate dehydrogenase, EC 1.1.1.35
   NAD+ + 3-Hydroxy-2-methylpropanoate => H+ + NADH + (S)-Methylmalonate semialdehyde  (cytosol)
   Genes: WP_074828299.1 or WP_074829048.1

3. Acetolactate synthase, EC 2.2.1.6
   H+ + 2 Pyruvate => (S)-2-Acetolactate + CO2  (cytosol)
   Genes: WP_074825412.1 or (WP_074817892.1 and WP_074831096.1)

4. Ketol-acid reductoisomerase (2,3-dihydroxy-3-methylbutanoate), EC 1.1.1.86
   (R)-2,3-Dihydroxy-3-methylbutanoate + NADP+ <=> (S)-2-Acetolactate + H+ + NADPH  (cytosol)
   Genes: WP_074817884.1

5. Acyl CoA dehydrogenase  isobutyryl CoA, EC 1.3.99.2
   O2 + 2 Isobutyryl-CoA => 2 H2O + 2 2-Methylprop-2-enoyl-CoA  (cytosol)
   Genes: WP_074820026.1 or WP_074828297.1

6. Dihydroxy-acid dehydratase (2,3-dihydroxy-3-methylbutanoate), EC 4.2.1.9
   (R)-2,3-Dihydroxy-3-methylbutanoate => 3-Methyl-2-oxobutanoate + H2O  (cytosol)
   Genes: WP_074820205.1 or WP_074821856.1 or WP_074826281.1 or WP_074830255.1

7. 2-isopropylmalate synthase, EC 2.3.3.13
   3-Methyl-2-oxobutanoate + Acetyl-CoA + H2O => 3-Carboxy-3-hydroxy-4-methylpentanoate + CoA + H+  (cytosol)
   Genes: WP_074817844.1 or WP_074828054.1

8. 2-isopropylmalate hydratase, EC 4.2.1.33
   2-Isopropylmaleate + H2O <=> 3-Carboxy-3-hydroxy-4-methylpentanoate  (cytosol)
   Genes: WP_074821562.1 or (WP_074821542.1 and WP_074821562.1)

9. Valine transaminase, EC 2.6.1.6
   2-Oxoglutarate + L-Valine <=> 3-Methyl-2-oxobutanoate + L-Glutamate  (cytosol)
   Genes: WP_074831608.1

10. Isoleucine transaminase, EC 2.6.1.42
   2-Oxoglutarate + L-Isoleucine <=> (S)-3-Methyl-2-oxopentanoate + L-Glutamate  (cytosol)
   Genes: WP_074831608.1

11. Leucine transaminase, EC 2.6.1.67
   2-Oxoglutarate + L-Leucine <=> 4-Methyl-2-oxopentanoate + L-Glutamate  (cytosol)
   Genes: WP_074831608.1

12. 3-isopropylmalate dehydrogenase, EC 1.1.1.85
   3-Carboxy-2-hydroxy-4-methylpentanoate + NAD+ => 3-Carboxy-4-methyl-2-oxopentanoate + H+ + NADH  (cytosol)
   Genes: WP_074816480.1 or WP_074821522.1 or WP_074826132.1

13. 2-Oxo-4-methyl-3-carboxypentanoate decarboxylation, EC 1.1.1.85
   3-Carboxy-4-methyl-2-oxopentanoate + H+ => 4-Methyl-2-oxopentanoate + CO2  (cytosol)
   Genes: WP_074826132.1 (can also be spontaneous)

14. 3-isopropylmalate dehydratase, EC 4.2.1.33
   3-Carboxy-2-hydroxy-4-methylpentanoate <=> 2-Isopropylmaleate + H2O  (cytosol)
   Genes: WP_074821562.1 or (WP_074821542.1 and WP_074821562.1)

15. L-threonine deaminase, EC 4.3.1.19
   L-Threonine => 2-Oxobutanoate + Ammonium  (cytosol)
   Genes: WP_074815926.1 or WP_074817890.1 or WP_074819079.1

16. 2-aceto-2-hydroxybutanoate synthase, EC 2.2.1.6
   2-Oxobutanoate + H+ + Pyruvate => (S)-2-Aceto-2-hydroxybutanoate + CO2  (cytosol)
   Genes: WP_074817892.1 and WP_074831096.1

17. Ketol-acid reductoisomerase (2-Acetolactate), EC 1.1.1.86
   (S)-2-Aceto-2-hydroxybutanoate + H+ + NADPH <=> (R)-2,3-Dihydroxy-3-methylpentanoate + NADP+  (cytosol)
   Genes: WP_074817884.1

18. Dihydroxy-acid dehydratase (2,3-dihydroxy-3-methylpentanoate), EC 4.2.1.9
   (R)-2,3-Dihydroxy-3-methylpentanoate => (S)-3-Methyl-2-oxopentanoate + H2O  (cytosol)
   Genes: WP_074820205.1 or WP_074821856.1 or WP_074826281.1 or WP_074830255.1

Genes: WP_074826647.1, WP_074817892.1, WP_074831096.1, WP_074825412.1, WP_074820026.1, WP_074828297.1, WP_074820205.1, WP_074821856.1, WP_074826281.1, WP_074830255.1, WP_074828299.1, WP_074829048.1, WP_074831608.1, WP_074816480.1, WP_074821522.1, WP_074826132.1, WP_074821562.1, WP_074821542.1, WP_074817844.1, WP_074828054.1, WP_074817884.1, WP_074815926.1, WP_074817890.1, WP_074819079.1